Molybdopterin biosynthesis in Phormidium yuhuli AB48

Genome GCF_023983615.1 (Cyanobacteriota); 10 of 12 orthologous groups present.

- ModA, ABC-type molybdate transport system, periplasmic component (COG0725): NEA10_RS16865 (WP_252662516.1, 269 aa)
- ModB, ABC-type molybdate transport system, permease component (COG4149): NEA10_RS16870 (WP_252662517.1, 215 aa)
- MoaA, GTP 3',8-cyclase MoaA (COG2896; EC 4.1.99.22): NEA10_RS06340 (WP_252664474.1, 330 aa)
- MoaC, Molybdenum cofactor biosynthesis enzyme MoaC (COG0315; EC 4.6.1.17): NEA10_RS18280 (WP_252662770.1, 170 aa)
- MoaE, Molybdopterin synthase catalytic subunit MoaE (COG0314; EC 2.8.1.12): NEA10_RS06495 (WP_252664525.1, 157 aa)
- MoaD, Molybdopterin synthase sulfur carrier subunit MoaD (COG1977; EC 2.8.1.12): NEA10_RS13390 (WP_252661112.1, 91 aa), NEA10_RS13895 (WP_252661341.1, 85 aa)
- MobA, Molybdopterin-guanine dinucleotide biosynthesis protein A (COG0746; EC 2.7.7.77): NEA10_RS19600 (WP_252663026.1, 194 aa)
- ThiF, Molybdopterin biosynthesis adenylyltransferase (COG0476; EC 2.7.7.80): NEA10_RS06950 (WP_252664607.1, 415 aa), NEA10_RS09055 (WP_252665019.1, 390 aa)
- MoeA, Molybdopterin Mo-transferase (COG0303; EC 2.10.1.1): NEA10_RS14610 (WP_252661735.1, 409 aa)
- MoaB, Molybdopterin adenylyltransferase MoaB/MogA (COG0521; EC 2.7.7.75): NEA10_RS03785 (WP_252663889.1, 176 aa)
Not found in this genome: ModC (COG4148), MobB (COG1763)
